Organism: Mariprofundus micogutta. Proteins placed by automatic annotation (unreviewed entries).

Member: glucose-1-phosphate adenylyltransferase (EC 2.7.7.27). Genes: glgC (MMIC_P1514, A0A1L8CNQ4)
  alpha-D-glucose 1-phosphate + ATP + H(+) = ADP-alpha-D-glucose + diphosphate [RHEA:12120]
Member: starch synthase (EC 2.4.1.21). Genes: glgA (MMIC_P0062, A0A1L8CJP3)
  [(1->4)-alpha-D-glucosyl](n) + ADP-alpha-D-glucose = [(1->4)-alpha-D-glucosyl](n+1) + ADP + H(+) [RHEA:18189]
Other members. Genes: glgB (MMIC_P1512, A0A1L8CNT3)

Pathway: glycogen biosynthesis (glycan biosynthesis) in Mariprofundus micogutta.
